Glycosphingolipid biosynthesis - ganglio series - Portunus trituberculatus (swimming crab)
KEGG pathway ptru00604
Organism: Portunus trituberculatus (swimming crab) (Eukaryotes > Animals > other Arthropods > Crustaceans)
Derived from the reference map by orthology, which does not show that the pathway is active here.
Class: Metabolism > Glycan biosynthesis and metabolism

## Reactions
  GA2 => Asialo-GM1. UDP-D-galactose + GA2 <=> UDP + Asialo-GM1 (R05956, EC 2.4.1.62). Catalysed by ganglioside galactosyltransferase: 123503416.
  GM2 => GM1. UDP-D-galactose + GM2 <=> UDP + GM1 (R05941, EC 2.4.1.62). Catalysed by ganglioside galactosyltransferase: 123503416.
  GM1 => GM2. GM1 + H2O <=> GM2 + D-Galactose (R06010, EC 3.2.1.23). Catalysed by beta-galactosidase: 123501166, 123501494, 123501495.
  GM2 => GM3. GM2 + H2O <=> GM3 + N-Acetyl-D-galactosamine (R06004, EC 3.2.1.52). Catalysed by hexosaminidase: 123505495, 123506085, 123513144, 123513342, 123515739, 123517438, 123520706, 123520725, 123520778.
  GD2 => GD1b. UDP-D-galactose + GD2 <=> UDP + GD1b (R05948, EC 2.4.1.62). Catalysed by ganglioside galactosyltransferase: 123503416.
  GT2 => GT1c. UDP-D-galactose + GT2 <=> UDP + GT1c (R05953, EC 2.4.1.62). Catalysed by ganglioside galactosyltransferase: 123503416.

## Other genes on the map
  123500071: acetyl-coenzyme A transporter 1-like [K03372; EC 2.3.1.-]
